Cell division > plastid division > contractile complex > FtsZ prokaryotic-tubulin filaments > component FtsZ2
Spirodela polyrhiza, MapMan bin assignment (MapMan store resource 545)

Identifier: 13.5.1.1.2
Parent bin: Cell division > plastid division > contractile complex > FtsZ prokaryotic-tubulin filaments

Genes assigned to this bin (1):
- spipo7g0035200
